# RNA biosynthesis > RNA polymerase III-dependent transcription > TFIIIc transcription factor complex > component TFC4/Tau131

Organism: Avicennia marina
Source: MapMan bin assignment (PLAZA 5.0)

Genes assigned to this bin (1):
- MSTRG.1003

Identifier: 15.4.4.4
Parent bin: RNA biosynthesis > RNA polymerase III-dependent transcription > TFIIIc transcription factor complex
